# Carbohydrate metabolism > starch metabolism > biosynthesis > ADP-glucose pyrophosphorylase complex

Organism: Glycine max
Source: MapMan bin assignment (MapMan store resource 533)

Carbohydrate metabolism > starch metabolism > biosynthesis > ADP-glucose pyrophosphorylase complex > large subunit APL (12):
LOC100818512, LOC100810451, LOC100789920, LOC100798736, LOC100796717, LOC100808791, LOC100814910, LOC100786313, LOC100790220, LOC100805739, LOC100792088, LOC100793757

Carbohydrate metabolism > starch metabolism > biosynthesis > ADP-glucose pyrophosphorylase complex > small subunit APS (2):
- LOC100790187 (glucose-1-phosphate adenylyltransferase small subunit 2, chloroplastic)
- LOC100799431 (glucose-1-phosphate adenylyltransferase small subunit 2, chloroplastic)

Identifier: 3.2.2.3
Parent bin: Carbohydrate metabolism > starch metabolism > biosynthesis
Child terms with annotated genes: Carbohydrate metabolism > starch metabolism > biosynthesis > ADP-glucose pyrophosphorylase complex > large subunit APL (12); Carbohydrate metabolism > starch metabolism > biosynthesis > ADP-glucose pyrophosphorylase complex > small subunit APS (2)
